DNA replication - Nonlabens tegetincola
KEGG pathway nsd03030
Organism: Nonlabens tegetincola (Prokaryotes > Bacteria > Bacteroidota > Nonlabens)
Projected from a reference pathway through KEGG orthologs, so not all of it need apply to this organism.
Only part of this genome's gene assignments is listed here.
Class: Genetic Information Processing > Replication and repair

## Genes
* BST91_07570: DNA polymerase III subunit epsilon [K02342; EC 2.7.7.7]
